AMP biosynthesis via de novo pathway in Neolewinella xylanilytica

Class: Purine metabolism. Proteins placed by automatic annotation (unreviewed entries).

Sub-pathway: AMP from IMP
Step 1 of 2: adenylosuccinate synthase (EC 6.3.4.4). Genes: purA (CLV84_3787, A0A2S6I109)
  IMP + L-aspartate + GTP = N(6)-(1,2-dicarboxyethyl)-AMP + GDP + phosphate + 2 H(+) [RHEA:15753]
Step 2 of 2: adenylosuccinate lyase (EC 4.3.2.2). Genes: CLV84_4142 (A0A2S6I0I3)
  (2S)-2-[5-amino-1-(5-phospho-beta-D-ribosyl)imidazole-4-carboxamido]succinate = 5-amino-1-(5-phospho-beta-D-ribosyl)imidazole-4-carboxamide + fumarate [RHEA:23920]
  N(6)-(1,2-dicarboxyethyl)-AMP = fumarate + AMP [RHEA:16853]
